Regulon: SapurV1A.1209s0110 targets
Species: Salix purpurea
Database: PlantRegMap
Method: promoter scan with the factor's binding motif, no further support

Genes with the motif in their promoter (467):
SapurV1A.0151s0070, SapurV1A.0391s0090, SapurV1A.0222s0110, SapurV1A.0095s0070, SapurV1A.0281s0160, SapurV1A.0548s0020, SapurV1A.0823s0170, SapurV1A.1252s0050, SapurV1A.0067s0450, SapurV1A.0041s0450, SapurV1A.0041s0690, SapurV1A.1879s0020, SapurV1A.0672s0080, SapurV1A.0061s0300, SapurV1A.1519s0050, SapurV1A.0259s0130, SapurV1A.0720s0070, SapurV1A.0506s0070, SapurV1A.1048s0050, SapurV1A.1302s0070, SapurV1A.1208s0080, SapurV1A.0330s0160, SapurV1A.0135s0260, SapurV1A.0342s0120, SapurV1A.0048s0390,
SapurV1A.0033s0200, SapurV1A.0958s0070, SapurV1A.0299s0280, SapurV1A.0321s0300, SapurV1A.0402s0040, SapurV1A.0044s0350, SapurV1A.0295s0250, SapurV1A.0582s0020, SapurV1A.0598s0140, SapurV1A.2891s0050, SapurV1A.0091s0050, SapurV1A.0808s0180, SapurV1A.0169s0210, SapurV1A.0222s0010, SapurV1A.0306s0250, SapurV1A.0260s0160, SapurV1A.0517s0190, SapurV1A.0045s0580, SapurV1A.1077s0030, SapurV1A.1036s0040, SapurV1A.1487s0020, SapurV1A.0775s0060, SapurV1A.0320s0010, SapurV1A.0022s0030, SapurV1A.0073s0310,
SapurV1A.0171s0060, SapurV1A.0739s0180, SapurV1A.0359s0180, SapurV1A.3199s0010, SapurV1A.0168s0330, SapurV1A.0133s0090, SapurV1A.0499s0170, SapurV1A.1223s0030, SapurV1A.0233s0070, SapurV1A.0225s0010, SapurV1A.0034s0710, SapurV1A.0250s0240, SapurV1A.0388s0160, SapurV1A.0969s0020, SapurV1A.0188s0130, SapurV1A.0532s0070, SapurV1A.3884s0020, SapurV1A.0117s0190, SapurV1A.0531s0220, SapurV1A.0042s0240, SapurV1A.0007s0780, SapurV1A.0114s0250, SapurV1A.2529s0020, SapurV1A.1241s0060, SapurV1A.0697s0030,
SapurV1A.0949s0010, SapurV1A.0066s0420, SapurV1A.0466s0170, SapurV1A.0002s0390, SapurV1A.0072s0220, SapurV1A.3134s0010, SapurV1A.2193s0020, SapurV1A.1671s0050, SapurV1A.0257s0090, SapurV1A.0213s0380, SapurV1A.0241s0250, SapurV1A.3919s0010, SapurV1A.0025s0760, SapurV1A.0338s0260, SapurV1A.2005s0050, SapurV1A.0261s0200, SapurV1A.1151s0150, SapurV1A.0055s0290, SapurV1A.0803s0140, SapurV1A.1749s0030, SapurV1A.0754s0030, SapurV1A.0716s0170, SapurV1A.0588s0200, SapurV1A.0400s0010, SapurV1A.1870s0050,
SapurV1A.0004s0940, SapurV1A.0059s0490, SapurV1A.0200s0440, SapurV1A.0251s0140, SapurV1A.5759s0010, SapurV1A.0725s0050, SapurV1A.1175s0020, SapurV1A.0857s0080, SapurV1A.0338s0050, SapurV1A.0857s0090, SapurV1A.4441s0010, SapurV1A.4827s0010, SapurV1A.0287s0210, SapurV1A.0228s0210, SapurV1A.0145s0370, SapurV1A.4471s0010, SapurV1A.0487s0260, SapurV1A.0401s0070, SapurV1A.0059s0720, SapurV1A.0172s0100, SapurV1A.0044s0670, SapurV1A.0016s0990, SapurV1A.0056s0120, SapurV1A.0009s0820, SapurV1A.0289s0020,
SapurV1A.0023s0030, SapurV1A.0886s0090, SapurV1A.0335s0110, SapurV1A.0029s0400, SapurV1A.0186s0340, SapurV1A.0030s0410, SapurV1A.0151s0340, SapurV1A.0529s0090, SapurV1A.3258s0010, SapurV1A.0034s0610, SapurV1A.0070s0640, SapurV1A.0600s0020, SapurV1A.0456s0110, SapurV1A.0001s2960, SapurV1A.0066s0370, SapurV1A.1069s0050, SapurV1A.1085s0110, SapurV1A.0230s0260, SapurV1A.0239s0370, SapurV1A.0833s0060, SapurV1A.0735s0070, SapurV1A.0069s0220, SapurV1A.0580s0070, SapurV1A.0214s0430, SapurV1A.0159s0320,
SapurV1A.0385s0080, SapurV1A.0963s0010, SapurV1A.0133s0460, SapurV1A.0485s0160, SapurV1A.0961s0100, SapurV1A.0023s0430, SapurV1A.0056s0490, SapurV1A.0484s0160, SapurV1A.0010s0360, SapurV1A.1615s0080, SapurV1A.3509s0010, SapurV1A.3369s0030, SapurV1A.0608s0040, SapurV1A.0477s0190, SapurV1A.0162s0110, SapurV1A.0294s0230, SapurV1A.1044s0180, SapurV1A.0143s0230, SapurV1A.0165s0130, SapurV1A.0495s0120, SapurV1A.0521s0010, SapurV1A.0014s0620, SapurV1A.1154s0080, SapurV1A.0130s0070, SapurV1A.2865s0010,
SapurV1A.0139s0350, SapurV1A.0005s0290, SapurV1A.0004s0400, SapurV1A.0668s0040, SapurV1A.0045s0270, SapurV1A.0006s1190, SapurV1A.0278s0230, SapurV1A.0070s0730, SapurV1A.0218s0450, SapurV1A.0734s0120, SapurV1A.0088s0240, SapurV1A.0612s0120, SapurV1A.0017s0320, SapurV1A.2486s0020, SapurV1A.0034s0340, SapurV1A.2973s0010, SapurV1A.0845s0060, SapurV1A.0395s0110, SapurV1A.0188s0350, SapurV1A.3909s0020, SapurV1A.1822s0010, SapurV1A.0244s0100, SapurV1A.0554s0320, SapurV1A.0139s0400, SapurV1A.0712s0110,
SapurV1A.0008s1090, SapurV1A.0308s0060, SapurV1A.5059s0020, SapurV1A.0388s0250, SapurV1A.0112s0110, SapurV1A.1712s0030, SapurV1A.0579s0080, SapurV1A.0211s0110, SapurV1A.0319s0110, SapurV1A.0212s0150, SapurV1A.0306s0110, SapurV1A.0008s0870, SapurV1A.0846s0160, SapurV1A.0089s0510, SapurV1A.0063s0640, SapurV1A.0015s0160, SapurV1A.0220s0100, SapurV1A.0733s0060, SapurV1A.0145s0270, SapurV1A.0351s0050, SapurV1A.0008s0960, SapurV1A.0415s0090, SapurV1A.0019s1060, SapurV1A.0001s2480, SapurV1A.0308s0280,
SapurV1A.1545s0040, SapurV1A.1366s0100, SapurV1A.0931s0080, SapurV1A.0135s0560, SapurV1A.0842s0040, SapurV1A.0702s0040, SapurV1A.0043s0380, SapurV1A.0367s0220, SapurV1A.5075s0010, SapurV1A.5683s0010, SapurV1A.0036s0160, SapurV1A.0516s0040, SapurV1A.0058s0150, SapurV1A.0251s0020, SapurV1A.0316s0050, SapurV1A.0432s0200, SapurV1A.0014s0190, SapurV1A.0421s0030, SapurV1A.7879s0010, SapurV1A.0195s0060, SapurV1A.0181s0180, SapurV1A.2303s0010, SapurV1A.0304s0060, SapurV1A.0533s0290, SapurV1A.0134s0120,
SapurV1A.0359s0010, SapurV1A.0601s0230, SapurV1A.0133s0400, SapurV1A.0309s0090, SapurV1A.0573s0120, SapurV1A.1545s0010, SapurV1A.0111s0380, SapurV1A.0978s0140, SapurV1A.0805s0010, SapurV1A.1960s0010, SapurV1A.0326s0440, SapurV1A.2609s0010, SapurV1A.0055s0400, SapurV1A.0015s0510, SapurV1A.1017s0040, SapurV1A.3493s0010, SapurV1A.0199s0190, SapurV1A.1153s0050, SapurV1A.0037s0400, SapurV1A.0723s0060, SapurV1A.0048s0270, SapurV1A.1024s0050, SapurV1A.0418s0320, SapurV1A.2254s0010, SapurV1A.0035s0550,
SapurV1A.0663s0020, SapurV1A.1354s0030, SapurV1A.0231s0390, SapurV1A.0439s0090, SapurV1A.0233s0080, SapurV1A.1042s0020, SapurV1A.0340s0240, SapurV1A.0675s0010, SapurV1A.0022s0370, SapurV1A.0517s0060, SapurV1A.0032s0660, SapurV1A.0050s0660, SapurV1A.0293s0020, SapurV1A.0043s0720, SapurV1A.0249s0030, SapurV1A.0450s0140, SapurV1A.0900s0020, SapurV1A.0055s0130, SapurV1A.0020s0690, SapurV1A.0153s0050, SapurV1A.0963s0130, SapurV1A.0317s0160, SapurV1A.1272s0010, SapurV1A.0021s0270, SapurV1A.0089s0410,
SapurV1A.0757s0180, SapurV1A.2637s0020, SapurV1A.0299s0230, SapurV1A.0755s0160, SapurV1A.0058s0260, SapurV1A.0001s2470, SapurV1A.0098s0280, SapurV1A.0001s1690, SapurV1A.1640s0090, SapurV1A.0657s0180, SapurV1A.0203s0250, SapurV1A.0799s0050, SapurV1A.0862s0100, SapurV1A.0933s0180, SapurV1A.0418s0260, SapurV1A.2062s0020, SapurV1A.1318s0100, SapurV1A.0181s0190, SapurV1A.1699s0040, SapurV1A.0637s0070, SapurV1A.0246s0050, SapurV1A.0027s0370, SapurV1A.0156s0240, SapurV1A.0274s0170, SapurV1A.0502s0090,
SapurV1A.3429s0010, SapurV1A.0102s0430, SapurV1A.1398s0020, SapurV1A.0025s0450, SapurV1A.0365s0260, SapurV1A.0063s0590, SapurV1A.6433s0010, SapurV1A.0040s0160, SapurV1A.0452s0250, SapurV1A.0266s0030, SapurV1A.0980s0090, SapurV1A.0077s0020, SapurV1A.2415s0040, SapurV1A.2542s0030, SapurV1A.0485s0100, SapurV1A.0282s0250, SapurV1A.0282s0170, SapurV1A.2500s0020, SapurV1A.0052s0040, SapurV1A.0082s0200, SapurV1A.0736s0050, SapurV1A.6694s0010, SapurV1A.3823s0010, SapurV1A.2009s0040, SapurV1A.0709s0160,
SapurV1A.0198s0020, SapurV1A.0176s0470, SapurV1A.1095s0110, SapurV1A.0879s0080, SapurV1A.0828s0010, SapurV1A.1566s0030, SapurV1A.1179s0020, SapurV1A.0086s0420, SapurV1A.0157s0130, SapurV1A.0078s0010, SapurV1A.1496s0110, SapurV1A.0002s0850, SapurV1A.0633s0190, SapurV1A.0017s0310, SapurV1A.4666s0020, SapurV1A.0080s0520, SapurV1A.2129s0010, SapurV1A.0035s0900, SapurV1A.0559s0360, SapurV1A.0120s0210, SapurV1A.0095s0310, SapurV1A.1486s0050, SapurV1A.0089s0220, SapurV1A.0793s0010, SapurV1A.1428s0060,
SapurV1A.0845s0180, SapurV1A.0005s0050, SapurV1A.0415s0190, SapurV1A.1146s0020, SapurV1A.0041s0220, SapurV1A.1023s0130, SapurV1A.0152s0140, SapurV1A.0005s0250, SapurV1A.3328s0020, SapurV1A.1320s0080, SapurV1A.0684s0030, SapurV1A.1372s0010, SapurV1A.4150s0010, SapurV1A.0374s0030, SapurV1A.0041s0210, SapurV1A.0694s0030, SapurV1A.0080s0360, SapurV1A.0039s0350, SapurV1A.0432s0020, SapurV1A.0464s0180, SapurV1A.4214s0020, SapurV1A.1310s0050, SapurV1A.0218s0240, SapurV1A.1013s0050, SapurV1A.1357s0130,
SapurV1A.0518s0010, SapurV1A.8380s0010, SapurV1A.0690s0050, SapurV1A.1383s0120, SapurV1A.0050s0700, SapurV1A.0137s0310, SapurV1A.1024s0020, SapurV1A.0028s0530, SapurV1A.0684s0040, SapurV1A.0408s0210, SapurV1A.0272s0210, SapurV1A.0384s0110, SapurV1A.0315s0170, SapurV1A.5035s0010, SapurV1A.1152s0050, SapurV1A.0890s0030, SapurV1A.0439s0190, SapurV1A.0141s0160, SapurV1A.0422s0010, SapurV1A.1449s0030, SapurV1A.0009s0180, SapurV1A.0907s0030, SapurV1A.0348s0030, SapurV1A.0019s1020, SapurV1A.0001s2060,
SapurV1A.0308s0200, SapurV1A.2246s0010, SapurV1A.0153s0070, SapurV1A.0035s0500, SapurV1A.0176s0130, SapurV1A.1140s0090, SapurV1A.0349s0150, SapurV1A.0001s0990, SapurV1A.1209s0050, SapurV1A.0129s0030, SapurV1A.0939s0010, SapurV1A.0663s0110, SapurV1A.0515s0010, SapurV1A.0231s0300, SapurV1A.1968s0080, SapurV1A.0100s0210, SapurV1A.0033s0710, SapurV1A.0063s0580, SapurV1A.0079s0580, SapurV1A.0015s0120, SapurV1A.2798s0020, SapurV1A.0877s0020, SapurV1A.5499s0010, SapurV1A.0444s0270, SapurV1A.0542s0060,
SapurV1A.0954s0030, SapurV1A.0651s0090, SapurV1A.0399s0050, SapurV1A.0266s0480, SapurV1A.0156s0180, SapurV1A.0071s0460, SapurV1A.1272s0030, SapurV1A.1460s0110, SapurV1A.1024s0070, SapurV1A.0068s0660, SapurV1A.0318s0050, SapurV1A.0808s0060, SapurV1A.0831s0030, SapurV1A.5128s0010, SapurV1A.2325s0040, SapurV1A.0726s0150, SapurV1A.0277s0260
